Fatty acid activation in Planococcus maritimus Y42
Subsystem of EMBL GEMs Planococcus maritimus Y42, a genome-scale metabolic model of Planococcus maritimus Y42. It holds 3 reactions and 4 genes.
The model file names no subsystems; reactions are grouped by the subsystem or pathway that their identifiers have in BiGG, VMH, KEGG or MetaCyc, so a group may be only a fragment of its pathway.

reaction | equation | compartment | EC | gene rule | PMID
FACOAL160: Fatty acid  CoA ligase  hexadecanoate | ATP + Coenzyme A + Hexadecanoate (n-C16:0) → AMP + Palmitoyl-CoA (n-C16:0CoA) + Diphosphate | cytosol | 6.2.1.3 | WP_077587911.1 or WP_077588460.1 or WP_077588724.1 or WP_077590846.1 | -
FACOAL161: Fatty acid  CoA ligase  hexadecenoate | ATP + Coenzyme A + Hexadecenoate (n-C16:1) → AMP + Hexadecenoyl-CoA (n-C16:1CoA) + Diphosphate | cytosol | - | WP_077587911.1 or WP_077588460.1 or WP_077588724.1 | -
FACOAL181: Fatty acid  CoA ligase  octadecenoate | ATP + Coenzyme A + Octadecenoate (n-C18:1) → AMP + Octadecenoyl-CoA (n-C18:1CoA) + Diphosphate | cytosol | - | WP_077587911.1 or WP_077588460.1 or WP_077588724.1 | -